A KEGG organism pathway
Organism: Xanthomonas translucens pv. undulosa (Prokaryotes > Bacteria > other Gammaproteobacteria > Xanthomonas)
Projected from a reference pathway through KEGG orthologs, so not all of it need apply to this organism.

[Genes]
- FD63_15385: membrane protein [K12340]
- FD63_05600: hydrogenase [K03219]
- FD63_05565: type III secretion protein [K03222]
- ssaR (FD63_05530): type III secretion system protein SsaR [K03226]
- FD63_05525: aldolase [K03227]
- FD63_05590: type III secretion system protein [K03228]
- FD63_05550: type III secretion system protein [K03229]
- FD63_05545: hypersensitivity response secretion protein hrcV [K03230]
- fliI (FD63_05580): ATP synthase [K03224; EC 7.4.2.8]
- FD63_05535: type III secretory pathway component [K03225]
- FD63_16300: general secretion pathway protein GspD [K02453]
- FD63_16345: general secretion pathway protein GspF [K02455]
- FD63_16340: general secretion pathway protein GspG [K02456]
- FD63_16335: general secretion pathway protein GspH [K02457]
- FD63_16330: general secretion pathway protein GspI [K02458]
- FD63_16325: general secretion pathway protein GspJ [K02459]
- FD63_16320: general secretion pathway protein GspK [K02460]
- FD63_16315: general secretion pathway protein GspL [K02461]
- FD63_16310: general secretion pathway protein GspM [K02462]
- FD63_16350: general secretion pathway protein GspE [K02454; EC 7.4.2.8]
- FD63_19525: type II secretion system protein E [K02454; EC 7.4.2.8]
- secD (FD63_07310): preprotein translocase subunit SecD [K03072]
- FD63_07315: preprotein translocase subunit SecF [K03074]
- FD63_03735: preprotein translocase subunit SecE [K03073]
- FD63_06910: preprotein translocase subunit SecG [K03075]
- secY (FD63_03900): preprotein translocase subunit SecY [K03076]
- FD63_07305: preprotein translocase subunit YajC [K03210]
- FD63_19620: insertase [K03217]
- secA (FD63_15960): preprotein translocase subunit SecA [K03070; EC 7.4.2.8]
- FD63_07115: cell division protein FtsY [K03110]
- FD63_01060: preprotein translocase subunit SecB [K03071]
- FD63_05710: signal recognition particle [K03106; EC 3.6.5.4]
- tatA (FD63_19500): preprotein translocase subunit SecA [K03116]
- FD63_19505: preprotein translocase subunit TatB [K03117]
- FD63_19510: preprotein translocase subunit TatC [K03118]
- FD63_06490: type IV secretion protein Rhs [K11904]
- FD63_14010: type IV secretion protein Rhs [K11904]
- FD63_06440: hypothetical protein [K11903]
- FD63_13805: Hcp family protein [K11903]
- FD63_13825: membrane protein [K11906]
- FD63_06515: type VI secretion protein [K11891]
- FD63_13955: type VI secretion protein VasK [K11891]
- FD63_06510: membrane protein [K11892]
- FD63_13835: type VI secretion system protein ImpK [K11892]
- FD63_06465: ATPase AAA [K11907]
- FD63_13785: ATPase AAA [K11907]

This pathway is Bacterial secretion system - Xanthomonas translucens pv. undulosa.
KEGG pathway xtn03070
Class: Environmental Information Processing > Membrane transport
